D-Amino acid metabolism - Azospira restricta
KEGG pathway ares00470
Organism: Azospira restricta (Prokaryotes > Bacteria > Betaproteobacteria > Azospira)
Derived from the reference map by orthology, which does not show that the pathway is active here.
Class: Metabolism > Metabolism of other amino acids

Reactions:
  D-Ornithine <=> 5-Amino-2-oxopentanoic acid. D-Ornithine + 2-Oxo acid <=> 5-Amino-2-oxopentanoic acid + D-Amino acid (R02459, EC 2.6.1.21). Catalysed by D-alanine transaminase: IWH25_03815.
  D-Arginine <=> 5-Guanidino-2-oxopentanoate. D-Arginine + 2-Oxo acid <=> 5-Guanidino-2-oxopentanoate + D-Amino acid (R02924, EC 2.6.1.21). Catalysed by D-alanine transaminase: IWH25_03815.
  L-Alanine <=> D-Alanine (R00401, EC 5.1.1.1). Catalysed by alanine racemase: alr (IWH25_13330), alr (IWH25_13860).
  D-Alanine <=> Pyruvate. D-Alanine + 2-Oxoglutarate <=> Pyruvate + D-Glutamate (R01148, EC 2.6.1.21). Catalysed by D-alanine transaminase: IWH25_03815.
  D-Alanine => D-Alanyl-D-alanine. ATP + 2 D-Alanine <=> ADP + Orthophosphate + D-Alanyl-D-alanine (R01150, EC 6.3.2.4). Catalysed by D-alanine-D-alanine ligase: IWH25_18640.
  D-Alanine <=> Pyruvate. D-Amino acid + Pyruvate <=> 2-Oxo acid + D-Alanine (R01344, EC 2.6.1.21). Catalysed by D-alanine transaminase: IWH25_03815.
  L-Aspartate <=> D-Aspartate (R00491, EC 5.1.1.13). Catalysed by aspartate racemase: IWH25_18205.
  D-Glutamine => D-Glutamate. D-Glutamine + H2O <=> D-Glutamate + Ammonia (R01579, EC 3.5.1.38). Catalysed by glutamin-(asparagin-)ase: IWH25_18190.
  D-Glutamate => UDP-N-acetylmuramoyl-L-alanyl-D-glutamate. ATP + UDP-N-acetylmuramoyl-L-alanine + D-Glutamate <=> ADP + Orthophosphate + UDP-N-acetylmuramoyl-L-alanyl-D-glutamate (R02783, EC 6.3.2.9). Catalysed by UDP-N-acetylmuramoylalanine--D-glutamate ligase: murD (IWH25_18660).
  L-Glutamate <=> D-Glutamate (R00260, EC 5.1.1.3). Catalysed by glutamate racemase: murI (IWH25_11270).
  D-Phenylalanine => Phenylpyruvate. D-Phenylalanine + H2O + Quinone <=> Phenylpyruvate + Ammonia + Hydroquinone (R01374, EC 1.4.5.1). Catalysed by D-amino-acid dehydrogenase: IWH25_04910, IWH25_13345.
  D-Phenylalanine <=> Phenylpyruvate. D-Phenylalanine + 2-Oxoglutarate <=> Phenylpyruvate + D-Glutamate (R01582, EC 2.6.1.21). Catalysed by D-alanine transaminase: IWH25_03815.
  LL-2,6-Diaminoheptanedioate <=> meso-2,6-Diaminoheptanedioate (R02735, EC 5.1.1.7). Catalysed by diaminopimelate epimerase: dapF (IWH25_05590).
  meso-2,6-Diaminoheptanedioate => L-Lysine. meso-2,6-Diaminoheptanedioate <=> L-Lysine + CO2 (R00451, EC 4.1.1.20). Catalysed by diaminopimelate decarboxylase: lysA (IWH25_05735).
  D-Lysine => 6-Amino-2-oxohexanoate. D-Lysine + 2-Oxo acid <=> 6-Amino-2-oxohexanoate + D-Amino acid (R02851, EC 2.6.1.21). Catalysed by D-alanine transaminase: IWH25_03815.
  D-Lysine <=> (2R,5S)-2,5-Diaminohexanoate (R02852, EC 5.4.3.3). Catalysed by beta-lysine 5,6-aminomutase alpha subunit: IWH25_08670; beta-lysine 5,6-aminomutase beta subunit: IWH25_08675.
